Organism: Campylobacter lari RM2100. Proteins placed by automatic annotation (unreviewed entries).

Sub-pathway: 1-deoxy-D-xylulose 5-phosphate from D-glyceraldehyde 3-phosphate and pyruvate
Step 1 of 1: 1-deoxy-D-xylulose-5-phosphate synthase (EC 2.2.1.7). Genes: dxs (Cla_1354, B9KDN1)
  D-glyceraldehyde 3-phosphate + pyruvate + H(+) = 1-deoxy-D-xylulose 5-phosphate + CO2 [RHEA:12605]

Pathway: 1-deoxy-D-xylulose 5-phosphate biosynthesis (metabolic intermediate biosynthesis) in Campylobacter lari RM2100.
